One subsystem of AGORA2 Bacteroides stercoris ERR2230103, a genome-scale metabolic model of Bacteroides stercoris ERR2230103, version 2.01: 30 reactions and 11 genes.

reaction | equation | compartment | EC | gene rule | PMID
3-deoxy-D-manno-octulosonic-acid 8-phosphate synthease, reversible | D-Arabinose 5-phosphate + Water + Phosphoenolpyruvate <=> 3-Deoxy-D-manno-octulosonate 8-phosphate + hydrogenphosphate | cytosol | 2.5.1.55 | ERR2230103.contigs.RAST.CDS.1497 | -
3-deoxy-manno-octulosonate-8-phosphatase | Water + 3-Deoxy-D-manno-octulosonate 8-phosphate => 3-Deoxy-D-manno-2-octulosonate + hydrogenphosphate | cytosol | 3.1.3.45 | ERR2230103.contigs.RAST.CDS.2088 or ERR2230103.contigs.RAST.CDS.1951 | -
3-deoxy-manno-octulosonate cytidylyltransferase | CTP + 3-Deoxy-D-manno-2-octulosonate => CMP-3-deoxy-D-manno-octulosonate + Diphosphate | cytosol | 2.7.7.38 | ERR2230103.contigs.RAST.CDS.823 | -
3-deoxy-D-manno-octulosonic acid transferase | CMP-3-deoxy-D-manno-octulosonate + KDO-lipid IV(A) <=> CMP + proton + KDO(2)-lipid IV(A) | cytosol | 2.4.99.13 | ERR2230103.contigs.RAST.CDS.2599 | -
Endotoxin Synthesis (lauroyl transferase) | Dodecanoyl-ACP (n-C12:0ACP) + KDO(2)-lipid IV(A) => acyl carrier protein + KDO(2)-lipid IV(A) with laurate | cytosol | 2.3.1.- | ERR2230103.contigs.RAST.CDS.2944 | -
Endotoxin Synthesis (myristoyl transferase) | KDO(2)-lipid IV(A) with laurate + Myristoyl-ACP (n-C14:0ACP) => acyl carrier protein + KDO(2)-lipid (A) | cytosol | 2.3.1.- | - | -
heptosyltransferase I (LPS core synthesis) | ADP-L-glycero-D-manno-heptose + KDO(2)-lipid (A) => ADP + proton + heptosyl-kdo2-lipidA | cytosol | 2.4.1.- | - | -
heptosyltransferase II (LPS core synthesis) | ADP-L-glycero-D-manno-heptose + heptosyl-kdo2-lipidA => ADP + proton + heptosyl-heptosyl-kdo2-lipidA | cytosol | 2.4.1.- | - | -
LPS heptose kinase I (LPS core synthesis) | ATP + heptosyl-heptosyl-kdo2-lipidA => ADP + proton + phospho-heptosyl-heptosyl-kdo2-lipidA | cytosol | 2.7.1.166 | - | -
heptosyltransferase III (LPS core synthesis) | ADP-L-glycero-D-manno-heptose + phospho-heptosyl-heptosyl-kdo2-lipidA => ADP + proton + heptosyl-phospho-heptosyl-heptosyl-kdo2-lipidA | cytosol | 2.4.1.- | - | -
LPS heptose kinase II (LPS core synthesis) | ATP + heptosyl-phospho-heptosyl-heptosyl-kdo2-lipidA => ADP + proton + phospho-heptosyl-phospho-heptosyl-heptosyl-kdo2-lipidA | cytosol | 2.7.1.167 | - | -
3-deoxy-D-manno-octulosonic acid transferase III (LPS core biosynthesis) | CMP-3-deoxy-D-manno-octulosonate + phospho-heptosyl-phospho-heptosyl-heptosyl-kdo2-lipidA => CMP + proton + kdo-phospho-heptosyl-phospho-heptosyl-heptosyl-kdo2-lipidA | cytosol | 2.4.99.12 | - | -
rhamnosyltransferase I (LPS core biosynthesis) | dTDP-L-rhamnose + kdo-phospho-heptosyl-phospho-heptosyl-heptosyl-kdo2-lipidA => dTDP + proton + inner core oligosaccharide lipid A (E coli) | cytosol | 2.4.1.- | - | -
glucosyltransferase I (LPS core synthesis) | inner core oligosaccharide lipid A (E coli) + UDPglucose => glucosyl-inner core oligosaccharide lipid A + proton + UDP | cytosol | 2.4.1.- | - | -
galactosyltransferase I (LPS core synthesis) | glucosyl-inner core oligosaccharide lipid A + UDPglucose => galactosyl-glucosyl-inner core oligosaccharide lipid A + proton + UDP | cytosol | 2.4.1.- | - | -
glucosyltransferase II (LPS core synthesis) | galactosyl-glucosyl-inner core oligosaccharide lipid A + UDPglucose => glucosyl-galactosyl-glucosyl-inner core oligosaccharide lipid A + proton + UDP | cytosol | 2.4.1.- | - | -
glucosyltransferase III (LPS core synthesis) | glucosyl-galactosyl-glucosyl-inner core oligosaccharide lipid A + UDPglucose => glucosyl-glucosyl-galactosyl-glucosyl-inner core oligosaccharide lipid A + proton + UDP | cytosol | 2.4.1.- | - | -
heptosyltransferase IV (LPS core synthesis) | ADP-L-glycero-D-manno-heptose + glucosyl-glucosyl-galactosyl-glucosyl-inner core oligosaccharide lipid A => ADP + core oligosaccharide lipid A + proton | cytosol | 2.4.1.56 | - | -
3-deoxy-D-manno-octulosonic acid transferase | CMP-3-deoxy-D-manno-octulosonate + 2,3,23-Tetrakis(beta-hydroxymyristoyl)-D-glucosaminyl-1,6-beta-D-glucosamine 1,4-bisphosphate => CMP + proton + KDO-lipid IV(A) | cytosol | 2.4.99.12 | ERR2230103.contigs.RAST.CDS.2599 | -
sedoheptulose 7-phosphate isomerase (reversible) | Sedoheptulose 7-phosphate <=> D-Glycero-D-manno-heptose 7-phosphate | cytosol | 5.3.1.- | - | -
D-glycero-D-manno-heptose 7-phosphate kinase | ATP + D-Glycero-D-manno-heptose 7-phosphate => ADP + D-Glycero-D-manno-heptose 1,7-bisphosphate + proton | cytosol | 2.7.1.167, 2.7.7.70 | - | -
D-glycero-D-manno-heptose 1,7-bisphosphate phosphatase | D-Glycero-D-manno-heptose 1,7-bisphosphate + Water => D-Glycero-D-manno-heptose 1-phosphate + hydrogenphosphate | cytosol | 3.1.3.82, 3.1.3.83 | - | -
D-glycero-D-manno-hepose 1-phosphate adenyltransferase | ATP + D-Glycero-D-manno-heptose 1-phosphate + proton => ADP-D-glycero-D-manno-heptose + Diphosphate | cytosol | 2.7.1.167, 2.7.7.70 | - | -
ADP-D-glycero-D-manno-heptose epimerase | ADP-D-glycero-D-manno-heptose => ADP-L-glycero-D-manno-heptose | cytosol | 5.1.3.20 | - | -
dTDP-4-dehydrorhamnose reductase, reversible | dTDP-4-dehydro-6-deoxy-L-mannose(2-) + proton + Nicotinamide adenine dinucleotide phosphate - reduced <=> dTDP-L-rhamnose + Nicotinamide adenine dinucleotide phosphate | cytosol | 1.1.1.133 | ERR2230103.contigs.RAST.CDS.1975 | -
UDP-3-O-acetylglucosamine deacetylase | Water + UDP-3-O-(3-hydroxytetradecanoyl)-N-acetylglucosamine => Acetate + UDP-3-O-(3-hydroxytetradecanoyl)-D-glucosamine | cytosol | 3.5.1.108 | - | -
UDP-3-O-(3-hydroxymyristoyl)glucosamine acyltransferase | (R)-3-Hydroxytetradecanoyl-[acyl-carrier protein] + UDP-3-O-(3-hydroxytetradecanoyl)-D-glucosamine => acyl carrier protein + proton + UDP-2,3-bis(3-hydroxytetradecanoyl)glucosamine | cytosol | 2.3.1.191 | ERR2230103.contigs.RAST.CDS.3323 | -
Lipid A disaccaride synthase | 2,3-Bis(3-hydroxytetradecanoyl)-beta-D-glucosaminyl 1-phosphate + UDP-2,3-bis(3-hydroxytetradecanoyl)glucosamine => proton + Lipid A Disaccharide + UDP | cytosol | 2.4.1.182 | ERR2230103.contigs.RAST.CDS.1868 | -
Tetraacyldisaccharide 4kinase | ATP + Lipid A Disaccharide => ADP + proton + 2,3,23-Tetrakis(beta-hydroxymyristoyl)-D-glucosaminyl-1,6-beta-D-glucosamine 1,4-bisphosphate | cytosol | 2.7.1.130 | ERR2230103.contigs.RAST.CDS.3112 | -
UDP-sugar hydrolase | Water + UDP-2,3-bis(3-hydroxytetradecanoyl)glucosamine => 2 proton + 2,3-Bis(3-hydroxytetradecanoyl)-beta-D-glucosaminyl 1-phosphate + UMP | cytosol | 3.6.1.45 | ERR2230103.contigs.RAST.CDS.2819 | -

Subsystem: Lipopolysaccharide biosynthesis